Organism: Mus musculus (translated from human by orthology)

Regulation collected from pathway and interaction resources:
1. E2f4 (Transcription factor E2F4) regulates transcription of [this gene product] [HTRIdb; PMID 17531812]
2. Stat1 induces transcription of [this gene product] [DoRothEA-A, ENCODE-proximal, HOCOMOCO, ORegAnno, PAZAR, DoRothEA confidence A; PMID 22951020]
3. Binding partners, no direction known: Cdk19 [HINT, SPIKE; PMID 32707033, 33961781, 17145710]; Med10 [HINT, SPIKE; PMID 14576168, 15175163, 24882805, 33961781, 35271311, 17145710]; Med14 [HINT, SPIKE; PMID 24882805, 33707221, 33958484, 35271311, 36201575, 17145710]; Med23 [HINT, IntAct; PMID 24882805, 25281560, 33707221, 33958484, 33961781, 36201575]; Med25 [HINT, IntAct; PMID 24882805, 25792360, 33707221, 33958484, 35271311, 36201575]; Med26 [HINT, SPIKE; PMID 15175163, 21729782, 17145710]; Med29 [HINT, SPIKE; PMID 15175163, 33707221, 33958484, 33961781, 35271311, 36201575, 17145710]; Med9 [HINT, HPRD, SPIKE; PMID 14638676, 15175163, 35271311, 17145710]

Target: Med16
Identifier: E9PWX0